A KEGG organism pathway
Organism: Chromobacterium subtsugae (Prokaryotes > Bacteria > Betaproteobacteria > Chromobacterium)
Derived from the reference map by orthology, which does not show that the pathway is active here.
Only part of this genome's gene assignments is listed here.

## Reactions
  UDP-alpha-D-galactose <=> UDP-glucose. UDP-glucose <=> UDP-alpha-D-galactose (R00291, EC 5.1.3.2). Catalysed by UDP-glucose 4-epimerase: galE (U6115_18655).
  alpha-D-Glucose <=> alpha-D-Glucose 6-phosphate. ATP + alpha-D-Glucose <=> ADP + alpha-D-Glucose 6-phosphate (R01786, EC 2.7.1.2). Catalysed by glucokinase: U6115_01030.
  D-Glucose 1-phosphate <=> UDP-glucose. UTP + D-Glucose 1-phosphate <=> Diphosphate + UDP-glucose (R00289, EC 2.7.7.9). Catalysed by UTP--glucose-1-phosphate uridylyltransferase: galU (U6115_04805).

The pathway described above: Galactose metabolism - Chromobacterium subtsugae
KEGG pathway csut00052
Class: Metabolism > Carbohydrate metabolism
